Ligand: COL4A2
Organism: Canis lupus familiaris

Receptors in cell-cell communication lists:
ADGRG6: listed by ConnectomeDB2025; inferred from the human pair; PMID 25118328
DDR1: listed by ConnectomeDB2025; inferred from the human pair; PMID 9659900
DDR2: listed by ConnectomeDB2025; inferred from the human pair; PMID 9659900
ITGA2: listed by ConnectomeDB2025; inferred from the human pair; PMID 10381815, 12123670
ITGB1: listed by ConnectomeDB2025; inferred from the human pair; PMID 10381815, 12123670